Pathway: Galactose metabolism - Acaryochloris marina
KEGG pathway amr00052
Organism: Acaryochloris marina (Prokaryotes > Bacteria > Cyanobacteriota > Acaryochloris)
Genes are placed on KEGG's reference pathway by orthology. The organism may not use every step.
Class: Metabolism > Carbohydrate metabolism

[Reactions]
- UDP-alpha-D-galactose <=> UDP-glucose. UDP-glucose <=> UDP-alpha-D-galactose (R00291, EC 5.1.3.2). Catalysed by UDP-glucose 4-epimerase: AM1_5762, galE (AM1_5577), AM1_2191, AM1_3609, AM1_4473.
- D-Tagatose 6-phosphate <=> D-Tagatose 1,6-bisphosphate. D-Tagatose 6-phosphate + ATP <=> D-Tagatose 1,6-bisphosphate + ADP (R03236, EC 2.7.1.11). Catalysed by ATP-dependent phosphofructokinase / diphosphate-dependent phosphofructokinase: pfkA (AM1_3947), pfkA (AM1_D0143).
- alpha-D-Glucose <=> alpha-D-Glucose 6-phosphate. ATP + alpha-D-Glucose <=> ADP + alpha-D-Glucose 6-phosphate (R01786, EC 2.7.1.2). Catalysed by glucokinase: glk (AM1_0140); glucokinase: AM1_2913.
- Sucrose => D-Glucose + D-Fructose. Sucrose + H2O <=> D-Fructose + D-Glucose (R00801, EC 3.2.1.20). Catalysed by alpha-glucosidase: AM1_0142.
- D-Glucose 1-phosphate <=> alpha-D-Glucose 6-phosphate (R00959, EC 5.4.2.2). Catalysed by phosphoglucomutase: AM1_5123.
